Tyrosine, Tryptophan, and Phenylalanine Metabolism in Halomonas halodenitrificans DSM 735
Subsystem of EMBL GEMs Halomonas halodenitrificans DSM 735, a genome-scale metabolic model of Halomonas halodenitrificans DSM 735. It holds 19 reactions and 18 genes.
The model file names no subsystems; reactions are grouped by the subsystem or pathway that their identifiers have in BiGG, VMH, KEGG or MetaCyc, so a group may be only a fragment of its pathway.

1. 3-deoxy-D-arabino-heptulosonate 7-phosphate synthetase, EC 2.5.1.54
   D-Erythrose 4-phosphate + H2O + Phosphoenolpyruvate -> 2-Dehydro-3-deoxy-D-arabino-heptonate 7-phosphate + Phosphate  (cytosol)
   Genes: WP_027960316.1 or WP_027960994.1

2. 3-dehydroquinate synthase, EC 4.2.3.4
   2-Dehydro-3-deoxy-D-arabino-heptonate 7-phosphate -> 3-Dehydroquinate + Phosphate  (cytosol)
   Genes: WP_027960292.1

3. 3-dehydroquinate dehydratase, irreversible, EC 4.2.1.10
   3-Dehydroquinate -> 3-Dehydroshikimate + H2O  (cytosol)
   Genes: WP_027962178.1

4. Shikimate dehydrogenase, EC 1.1.1.282
   3-Dehydroshikimate + H+ + Nicotinamide adenine dinucleotide phosphate - reduced <-> Nicotinamide adenine dinucleotide phosphate + Shikimate  (cytosol)

5. Shikimate kinase, EC 2.7.1.71
   ATP + Shikimate -> ADP + H+ + Shikimate 5-phosphate  (cytosol)
   Genes: WP_027960293.1

6. 3-phosphoshikimate 1-carboxyvinyltransferase, EC 2.5.1.19
   Phosphoenolpyruvate + Shikimate 5-phosphate <-> 5-O-(1-Carboxyvinyl)-3-phosphoshikimate + Phosphate  (cytosol)
   Genes: WP_043487843.1

7. Chorismate synthase, EC 4.2.3.5
   5-O-(1-Carboxyvinyl)-3-phosphoshikimate -> Chorismate + Phosphate  (cytosol)
   Genes: WP_027961899.1

8. Anthranilate synthase, EC 4.1.3.27
   Chorismate + L-Glutamine -> Anthranilate + L-Glutamate + H+ + Pyruvate  (cytosol)
   Genes: WP_051530246.1 or (WP_027961880.1 and WP_027961881.1)

9. Anthranilate phosphoribosyltransferase, EC 2.4.2.18
   Anthranilate + 5-Phospho-alpha-D-ribose 1-diphosphate -> Diphosphate + N-(5-Phospho-D-ribosyl)anthranilate  (cytosol)
   Genes: WP_027961879.1

10. Phosphoribosylanthranilate isomerase (irreversible), EC 5.3.1.24
   N-(5-Phospho-D-ribosyl)anthranilate -> 1-(2-Carboxyphenylamino)-1-deoxy-D-ribulose 5-phosphate  (cytosol)
   Genes: WP_027962077.1

11. Indole-3-glycerol-phosphate synthase, EC 4.1.1.48
   1-(2-Carboxyphenylamino)-1-deoxy-D-ribulose 5-phosphate + H+ -> C'-(3-Indolyl)-glycerol 3-phosphate + CO2 + H2O  (cytosol)
   Genes: WP_027961878.1

12. Tryptophan synthase (indoleglycerol phosphate), EC 4.2.1.20
   C'-(3-Indolyl)-glycerol 3-phosphate + L-Serine -> Glyceraldehyde 3-phosphate + H2O + L-Tryptophan  (cytosol)
   Genes: WP_027962079.1 and WP_043488157.1

13. Tryptophan synthase (indoleglycerol phosphate), EC 4.2.1.20
   C'-(3-Indolyl)-glycerol 3-phosphate -> Glyceraldehyde 3-phosphate + Indole  (cytosol)
   Genes: WP_027962079.1

14. Tryptophan synthase (indole), EC 4.2.1.20
   Indole + L-Serine -> H2O + L-Tryptophan  (cytosol)
   Genes: WP_043488157.1

15. Phenylalanine transaminase, EC 2.6.1.9
   2-Oxoglutarate + L-Phenylalanine <-> L-Glutamate + Phenylpyruvate  (cytosol)
   Genes: WP_027960886.1 or WP_027961424.1

16. Tyrosine transaminase, EC 2.6.1.1, 2.6.1.5, 2.6.1.57
   2-Oxoglutarate + L-Tyrosine <-> 3-(4-Hydroxyphenyl)pyruvate + L-Glutamate  (cytosol)
   Genes: WP_027960886.1

17. Chorismate mutase, EC 5.4.99.5
   Chorismate -> Prephenate  (cytosol)
   Genes: WP_027961471.1

18. Prephenate dehydrogenase, EC 1.3.1.12
   Nicotinamide adenine dinucleotide + Prephenate -> 3-(4-Hydroxyphenyl)pyruvate + CO2 + Nicotinamide adenine dinucleotide - reduced  (cytosol)
   Genes: WP_043487843.1

19. Prephenate dehydratase, EC 4.2.1.91
   H+ + Prephenate -> CO2 + H2O + Phenylpyruvate  (cytosol)
   Genes: WP_027961471.1